Carbohydrate-active enzymes of one genome, by CAZy family (JGI protein ids).
Glycoside Hydrolases (GH) in 217 proteins; GlycosylTransferases (GT) in 97 proteins; Polysaccharide Lyases (PL) in 5 proteins; Carbohydrate Esterases (CE) in 11 proteins; Auxiliary Activitys (AA) in 32 proteins; Carbohydrate-Binding Modules (CBM) in 50 proteins

GH1 (2): 373266; 211909
GH2 (8): 182222; 367457; 400637; 262998; 405058; 322654; 405603; 382316
GH3 (13): 378303; 387395; 385975; 388691; 399738; 379458; 387392; 401738; 197878; 284771; 137350; 176749; 387335
GH5 (6): 211199; 410465; 406816; 398273; 381450; 332450
GH5+CBM1 (1): 383658
GH7+CBM1 (2): 386957; 275707
GH10 (1): 4232
GH11 (3): 375540; 174277; 199538
GH12 (2): 44804; 367389
GH13 (3): 365438; 37426; 144977
GH13+GH133 (1): 403549
GH15 (1): 407086
GH15+CBM20 (1): 400546
GH16 (15): 147643; 260507; 78896; 372245; 397962; 399164; 152814; 403820; 129489; 39580; 409749; 404308; 127472; 379667; 402747
GH17 (5): 378325; 185577; 394909; 145878; 374878
GH18 (15): 103122; 403292; 130797; 264076; 245940; 380355; 371921; 367543; 158025; 381705; 172730; 166484; 49934; 408724; 368344
GH18+CBM1 (2): 278231; 378149
GH20 (3): 176727; 286952; 390520
GH24 (1): 86846
GH25 (1): 388657
GH27 (7): 396286; 2877; 399022; 398161; 46104; 396264; 383761
GH28 (5): 401125; 404796; 174253; 409233; 89203
GH30 (5): 375812; 322698; 134941; 403121; 386950
GH31 (4): 404809; 367454; 372345; 158224
GH35 (1): 405960
GH36 (2): 91232; 394243
GH37 (2): 282104; 43920
GH38 (1): 126809
GH39 (1): 397931
GH43+CBM66 (1): 400330
GH43+CBM91 (1): 368083
GH45+CBM1 (1): 381918
GH47 (7): 383534; 403720; 406457; 395784; 382307; 223655; 147362
GH47+AA12 (1): 402782
GH54+CBM42 (2): 38934; 4057
GH55 (6): 384341; 397209; 371026; 406053; 366554; 406940
GH62 (1): 386055
GH63 (1): 366850
GH64 (3): 380382; 402908; 386827
GH65 (2): 55745; 88830
GH67 (1): 389231
GH71 (2): 390340; 372056
GH71+CBM24+CBM24 (2): 397683; 388692
GH72 (3): 232803; 395479; 308761
GH72+CBM43 (2): 382130; 382532
GH74+CBM1 (1): 373031
GH75 (3): 404767; 374100; 405756
GH76 (7): 200204; 401958; 327372; 10724; 6359; 152437; 369221
GH78 (1): 407878
GH79 (4): 384433; 404074; 410229; 162961
GH81 (1): 401761
GH81+CBM92 (1): 391088
GH89 (2): 386561; 382142
GH92 (7): 370989; 381072; 408738; 387030; 3876; 368066; 114403
GH95 (4): 380305; 385328; 327955; 403111
GH105 (1): 407515
GH115 (1): 376158
GH125 (2): 393541; 363135
GH128 (4): 396423; 23815; 392937; 369820
GH132 (2): 238065; 14392
GH152 (1): 395225
GH154 (1): 399783
GH195 (2): 137038; 408894
GHnc (12): 371280; 386031; 409221; 411163; 408567; 369327; 404757; 410637; 381536; 117343; 411297; 389811
GT1 (8): 390526; 213200; 221799; 265636; 378168; 269663; 314188; 358642
GT2 (13): 370880; 375272; 320607; 409122; 378843; 403736; 321508; 399003; 164763; 401156; 32069; 343975; 325296
GT3 (1): 394664
GT4 (5): 274107; 306630; 316902; 391226; 168523
GT8 (3): 375849; 404652; 72972
GT15 (4): 135847; 205031; 116291; 401106
GT17 (1): 43843
GT20 (4): 391715; 185447; 269019; 396890
GT21 (1): 162520
GT22 (4): 377134; 369917; 396851; 399592
GT24 (1): 392457
GT31 (2): 393537; 407477
GT32 (8): 118351; 385758; 116946; 406627; 84880; 395721; 396407; 385764
GT33 (1): 399080
GT34 (2): 403904; 83568
GT35 (1): 399091
GT39 (3): 396740; 401384; 365304
GT41 (1): 192317
GT48 (1): 260945
GT50 (1): 338810
GT57 (2): 388912; 45581
GT58 (1): 403627
GT59 (1): 114573
GT62 (3): 411289; 233662; 128214
GT64 (2): 116845; 269251
GT66 (1): 373565
GT69 (4): 217644; 395193; 108311; 44053
GT71 (1): 348975
GT76 (1): 80691
GT90 (6): 388608; 243142; 379847; 42945; 218157; 400838
GTnc (10): 400099; 367555; 75494; 48069; 358789; 392454; 221928; 62269; 393376; 388412
PL7 (2): 405760; 410237
PL8 (1): 392848
PL20 (1): 370191
PL38 (1): 361146
CE4 (1): 294645
CE5 (3): 153386; 257079; 82587
CE5+CBM1 (1): 240171
CE9 (1): 332137
CE16 (2): 363550; 366504
AA1 (8): 381288; 73724; 361082; 252955; 388392; 378201; 22585; 299452
AA2 (1): 365988
AA3 (12): 387072; 378145; 382542; 279987; 367539; 183006; 82854; 402167; 377061; 210469; 410709; 21895
AA5 (1): 302543
AA6 (1): 266637
AA9 (2): 385461; 32464
AA9+CBM1 (1): 240146
AA11 (3): 294110; 163086; 363554
AA14 (2): 407994; 137854
CBM1 (2): 386953; 369416
CBM1+CE15 (1): 322672
CBM1+GH5 (1): 384422
CBM1+GH6 (1): 280186
CBM18+CE4 (1): 409120
CBM18+CE4+CBM18 (1): 408676
CBM18+GH16 (1): 135993
CBM18+GH18 (1): 388357
CBM21 (1): 404745
CBM48 (1): 397828
CBM48+GH13 (1): 376819
CBM50 (3): 267514; 375356; 367842
CBM50+CBM18+GH18 (1): 407240
CBM50+CBM50 (2): 178411; 135898
CBM50+CBM50+CBM18+GH18 (3): 411129; 371699; 404604
CBM50+CBM50+CBM50 (1): 387727
CBM50+CBM50+CBM50+CBM50+CBM50+CBM50 (1): 408722
CBM66+CBM66 (1): 411131
CBMnc (3): 382460; 205407; 378204

Together, these records describe Trichoderma flagellatum TUCIM 3334 v1.0 (Trifla1).